Riboflavin biosynthesis in Vibrio ezurae NBRC 102218

Class: Cofactor biosynthesis. Proteins placed by automatic annotation (unreviewed entries).

Sub-pathway: 2-hydroxy-3-oxobutyl phosphate from D-ribulose 5-phosphate
Step 1 of 1: 3,4-dihydroxy-2-butanone-4-phosphate synthase (EC 4.1.99.12). Genes: ribB (VEZ01S_01_01520, U3CJJ7)
  D-ribulose 5-phosphate = (2S)-2-hydroxy-3-oxobutyl phosphate + formate + H(+) [RHEA:18457]

Sub-pathway: 5-amino-6-(D-ribitylamino)uracil from GTP
Step 1 of 4: GTP cyclohydrolase II (EC 3.5.4.25). Genes: ribA (VEZ01S_08_02100, U3CD07)
  GTP + 4 H2O = 2,5-diamino-6-hydroxy-4-(5-phosphoribosylamino)-pyrimidine + formate + 2 phosphate + 3 H(+) [RHEA:23704]
Step 1 of 4: GTP cyclohydrolase II (EC 3.5.4.25). Genes: VEZ01S_25_00290 (U3AJN9)
  GTP + 4 H2O = 2,5-diamino-6-hydroxy-4-(5-phosphoribosylamino)-pyrimidine + formate + 2 phosphate + 3 H(+) [RHEA:23704]
  5-amino-6-(5-phospho-D-ribosylamino)uracil + H2O = 5,6-diaminouracil + D-ribose 5-phosphate [RHEA:55020]
  2,5-diamino-6-hydroxy-4-(5-phosphoribosylamino)-pyrimidine + H2O = 2,5,6-triamino-4-hydroxypyrimidine + D-ribose 5-phosphate [RHEA:23436]
Step 2 of 4: diaminohydroxyphosphoribosylaminopyrimidine deaminase (EC 3.5.4.26); 5-amino-6-(5-phosphoribosylamino)uracil reductase (EC 1.1.1.193). Genes: ribD (VEZ01S_01_01540, U3AXB1)
  2,5-diamino-6-hydroxy-4-(5-phosphoribosylamino)-pyrimidine + H2O + H(+) = 5-amino-6-(5-phospho-D-ribosylamino)uracil + NH4(+) [RHEA:21868]
  5-amino-6-(5-phospho-D-ribitylamino)uracil + NADP(+) = 5-amino-6-(5-phospho-D-ribosylamino)uracil + NADPH + H(+) [RHEA:17845]

Sub-pathway: riboflavin from 2-hydroxy-3-oxobutyl phosphate and 5-amino-6-(D-ribitylamino)uracil
Step 1 of 2: 6,7-dimethyl-8-ribityllumazine synthase (EC 2.5.1.78). Genes: ribH (VEZ01S_01_01510, U3AYT0)
  (2S)-2-hydroxy-3-oxobutyl phosphate + 5-amino-6-(D-ribitylamino)uracil = 6,7-dimethyl-8-(1-D-ribityl)lumazine + phosphate + 2 H2O + H(+) [RHEA:26152]
